One subsystem of EMBL GEMs Streptomyces pathocidini NRRL B 24287, a genome-scale metabolic model of Streptomyces pathocidini NRRL B 24287: 51 reactions and 28 genes.
The model file names no subsystems; reactions are grouped by the subsystem or pathway that their identifiers have in BiGG, VMH, KEGG or MetaCyc, so a group may be only a fragment of its pathway.

1. Acyl-CoA dehydrogenase (butanoyl-CoA), EC 1.3.99.3
   Butanoyl-CoA + FAD <=> Crotonoyl-CoA + FADH2  (cytosol)
   Genes: WP_055470887.1 or WP_055470947.1 or WP_055472480.1 or WP_055472549.1 or WP_055472661.1 or WP_055472747.1 or WP_055473703.1

2. 3-hydroxyacyl-CoA dehydratase (3-hydroxybutanoyl-CoA), EC 4.2.1.55
   (S)-3-Hydroxybutanoyl-CoA <=> Crotonoyl-CoA + H2O  (cytosol)
   Genes: WP_055470324.1 or WP_055471622.1 or WP_055472385.1 or WP_055473490.1 or WP_055473850.1

3. Acyl-CoA dehydrogenase (hexanoyl-CoA), EC 1.3.99.3
   FAD + Hexanoyl-CoA (n-C6:0CoA) <=> FADH2 + Trans-Hex-2-enoyl-CoA  (cytosol)
   Genes: WP_055470887.1 or WP_055470947.1 or WP_055472480.1 or WP_055472549.1 or WP_055472661.1 or WP_055472747.1 or WP_055473703.1

4. 3-hydroxyacyl-CoA dehydratase (3-hydroxyhexanoyl-CoA), EC 4.2.1.74
   (S)-3-Hydroxyhexanoyl-CoA <=> H2O + Trans-Hex-2-enoyl-CoA  (cytosol)
   Genes: WP_055470324.1 or WP_055471622.1 or WP_055472385.1 or WP_055473490.1 or WP_055473684.1 or WP_055473850.1

5. Acyl-CoA dehydrogenase (octanoyl-CoA), EC 1.3.99.3
   FAD + Octanoyl-CoA (n-C8:0CoA) <=> FADH2 + Trans-Oct-2-enoyl-CoA  (cytosol)
   Genes: WP_055470887.1 or WP_055470947.1 or WP_055472480.1 or WP_055472549.1 or WP_055472661.1 or WP_055472747.1 or WP_055473703.1

6. 3-hydroxyacyl-CoA dehydratase (3-hydroxyoctanoyl-CoA), EC 4.2.1.74
   (S)-3-Hydroxyoctanoyl-CoA <=> H2O + Trans-Oct-2-enoyl-CoA  (cytosol)
   Genes: WP_055470324.1 or WP_055471622.1 or WP_055472385.1 or WP_055473490.1 or WP_055473684.1 or WP_055473850.1

7. Acyl-CoA dehydrogenase (dodecanoyl-CoA), EC 1.3.99.3
   Dodecanoyl-CoA (n-C12:0CoA) + FAD => Trans-Dodec-2-enoyl-CoA + FADH2  (cytosol)
   Genes: WP_055470887.1 or WP_055470947.1 or WP_055472480.1 or WP_055472549.1 or WP_055472661.1 or WP_055472747.1 or WP_055473703.1

8. 3-hydroxyacyl-CoA dehydratase (3-hydroxydodecanoyl-CoA), EC 4.2.1.74
   (S)-3-Hydroxydodecanoyl-CoA <=> Trans-Dodec-2-enoyl-CoA + H2O  (cytosol)
   Genes: WP_055470324.1 or WP_055471622.1 or WP_055472385.1 or WP_055473490.1 or WP_055473850.1

9. Acyl-CoA dehydrogenase (tetradecanoyl-CoA), EC 1.3.99.3
   FAD + Tetradecanoyl-CoA (n-C14:0CoA) <=> FADH2 + Trans-Tetradec-2-enoyl-CoA  (cytosol)
   Genes: WP_055470887.1 or WP_055470947.1 or WP_055472480.1 or WP_055472549.1 or WP_055472661.1 or WP_055472747.1 or WP_055473703.1

10. 3-cis-2-trans-enoyl-CoA isomerase, EC 5.3.3.8
   Tetradecenoyl-CoA (n-C14:1CoA) <=> Trans-Tetradec-2-enoyl-CoA  (cytosol)
   Genes: WP_055470324.1 or WP_055471622.1 or WP_055473490.1 or WP_055473850.1

11. 3-hydroxyacyl-CoA dehydratase (3-hydroxytetradecanoyl-CoA), EC 4.2.1.74
   (S)-3-Hydroxytetradecanoyl-CoA <=> H2O + Trans-Tetradec-2-enoyl-CoA  (cytosol)
   Genes: WP_055470324.1 or WP_055471622.1 or WP_055472385.1 or WP_055473490.1 or WP_055473684.1 or WP_055473850.1

12. Acyl-CoA dehydrogenase (octadecanoyl-CoA)
   FAD + Stearoyl-CoA (n-C18:0CoA) <=> FADH2 + Trans-Octadec-2-enoyl-CoA  (cytosol)
   Genes: WP_055470887.1 or WP_055470947.1 or WP_055472480.1 or WP_055472549.1 or WP_055472661.1 or WP_055472747.1 or WP_055473703.1

13. 3-cis-2-trans-enoyl-CoA isomerase, EC 5.3.3.8
   Octadecenoyl-CoA (n-C18:1CoA) <=> Trans-Octadec-2-enoyl-CoA  (cytosol)
   Genes: WP_055470324.1 or WP_055471622.1 or WP_055473490.1 or WP_055473850.1

14. 3-hydroxyacyl-CoA dehydratase (3-hydroxyoctadecanoyl-CoA), EC 4.2.1.134
   (S)-3-Hydroxyoctadecanoyl-CoA <=> H2O + Trans-Octadec-2-enoyl-CoA  (cytosol)
   Genes: WP_055470324.1 or WP_055471622.1 or WP_055472385.1 or WP_055473490.1 or WP_055473850.1

15. 3-cis-2-trans-enoyl-CoA isomerase, EC 5.3.3.8
   Hexadecenoyl-CoA (n-C16:1CoA) <=> Trans-Hexadec-2-enoyl-CoA  (cytosol)
   Genes: WP_055470324.1 or WP_055471622.1 or WP_055473490.1 or WP_055473850.1

16. Acyl-CoA dehydrogenase (hexadecanoyl-CoA), EC 1.3.99.3
   FAD + Palmitoyl-CoA (n-C16:0CoA) <=> FADH2 + Trans-Hexadec-2-enoyl-CoA  (cytosol)
   Genes: WP_055470887.1 or WP_055470947.1 or WP_055472480.1 or WP_055472549.1 or WP_055472661.1 or WP_055472747.1 or WP_055473703.1

17. 3-hydroxyacyl-CoA dehydratase (3-hydroxyhexadecanoyl-CoA), EC 4.2.1.74
   (S)-3-Hydroxyhexadecanoyl-CoA <=> H2O + Trans-Hexadec-2-enoyl-CoA  (cytosol)
   Genes: WP_055470324.1 or WP_055471622.1 or WP_055472385.1 or WP_055473490.1 or WP_055473684.1 or WP_055473850.1

18. Acetyl-CoA C-acetyltransferase, EC 2.3.1.9
   2 Acetyl-CoA <=> Acetoacetyl-CoA + CoA  (cytosol)
   Genes: WP_055470155.1 or WP_055470393.1 or WP_055470843.1 or WP_055471451.1 or WP_055471460.1 or WP_079101670.1

19. 3-hydroxyacyl-CoA dehydrogenase (acetoacetyl-CoA), EC 1.1.1.35
   Acetoacetyl-CoA + H+ + NADH <=> (S)-3-Hydroxybutanoyl-CoA + NAD+  (cytosol)
   Genes: WP_055472385.1 or WP_079101547.1

20. 3-hydroxyacyl-CoA dehydrogenase (acetoacetyl-CoA), EC 1.1.1.35
   (S)-3-Hydroxybutanoyl-CoA + NAD+ => Acetoacetyl-CoA + H+ + NADH  (cytosol)
   Genes: WP_055472385.1

21. 3-ketoacyl-CoA thiolase, EC 2.3.1.9
   Acetoacetyl-CoA + CoA => 2 Acetyl-CoA  (cytosol)
   Genes: WP_055470155.1 or WP_055472599.1

22. Acetyl-CoA C-acyltransferase (butanoyl-CoA) (r), EC 2.3.1.9
   Acetyl-CoA + Butanoyl-CoA <=> 3-Oxohexanoyl-CoA + CoA  (cytosol)
   Genes: WP_055470155.1 or WP_055470843.1 or WP_055471451.1 or WP_055472599.1

23. 3-hydroxyacyl-CoA dehydrogenase (3-oxohexanoyl-CoA), EC 1.1.1.35
   3-Oxohexanoyl-CoA + H+ + NADH <=> (S)-3-Hydroxyhexanoyl-CoA + NAD+  (cytosol)
   Genes: WP_055472385.1 or WP_079101547.1

24. 3-hydroxyacyl-CoA dehydrogenase (3-oxohexanoyl-CoA), EC 1.1.1.35
   (S)-3-Hydroxyhexanoyl-CoA + NAD+ => 3-Oxohexanoyl-CoA + H+ + NADH  (cytosol)
   Genes: WP_055472385.1

25. Acetyl-CoA C-acyltransferase (hexanoyl-CoA) (r), EC 2.3.1.9
   Acetyl-CoA + Hexanoyl-CoA (n-C6:0CoA) <=> 3-Oxooctanoyl-CoA + CoA  (cytosol)
   Genes: WP_055470155.1 or WP_055470843.1 or WP_055471451.1 or WP_055472599.1

26. 3-hydroxyacyl-CoA dehydrogenase (3-oxooctanoyl-CoA), EC 1.1.1.35
   3-Oxooctanoyl-CoA + H+ + NADH <=> (S)-3-Hydroxyoctanoyl-CoA + NAD+  (cytosol)
   Genes: WP_055472385.1 or WP_079101547.1

27. 3-hydroxyacyl-CoA dehydrogenase (3-oxooctanoyl-CoA), EC 1.1.1.35
   (S)-3-Hydroxyoctanoyl-CoA + NAD+ => 3-Oxooctanoyl-CoA + H+ + NADH  (cytosol)
   Genes: WP_055472385.1

28. Acetyl-CoA C-acyltransferase (octanoyl-CoA) (r), EC 2.3.1.9
   Acetyl-CoA + Octanoyl-CoA (n-C8:0CoA) <=> 3-Oxodecanoyl-CoA + CoA  (cytosol)
   Genes: WP_055470155.1 or WP_055470843.1 or WP_055471451.1 or WP_055472599.1

29. 3-hydroxyacyl-CoA dehydrogenase (3-oxodecanoyl-CoA), EC 1.1.1.35
   3-Oxodecanoyl-CoA + H+ + NADH <=> (S)-3-Hydroxydecanoyl-CoA + NAD+  (cytosol)
   Genes: WP_055472385.1 or WP_079101547.1

30. 3-hydroxyacyl-CoA dehydratase (3-hydroxydecanoyl-CoA), EC 4.2.1.74
   (S)-3-Hydroxydecanoyl-CoA <=> Trans-Dec-2-enoyl-CoA + H2O  (cytosol)
   Genes: WP_055470324.1 or WP_055471622.1 or WP_055472385.1 or WP_055473490.1 or WP_055473684.1 or WP_055473850.1

31. Acyl-CoA dehydrogenase (decanoyl-CoA), EC 1.3.99.3
   Decanoyl-CoA (n-C10:0CoA) + FAD <=> Trans-Dec-2-enoyl-CoA + FADH2  (cytosol)
   Genes: WP_055470887.1 or WP_055470947.1 or WP_055472480.1 or WP_055472549.1 or WP_055472661.1 or WP_055472747.1 or WP_055473703.1

32. 3-hydroxyacyl-CoA dehydrogenase (3-oxodecanoyl-CoA), EC 1.1.1.35
   (S)-3-Hydroxydecanoyl-CoA + NAD+ => 3-Oxodecanoyl-CoA + H+ + NADH  (cytosol)
   Genes: WP_055472385.1

33. Acetyl-CoA C-acyltransferase (dodecanoyl-CoA) (r), EC 2.3.1.9
   Acetyl-CoA + Dodecanoyl-CoA (n-C12:0CoA) <=> 3-Oxotetradecanoyl-CoA + CoA  (cytosol)
   Genes: WP_055470155.1 or WP_055470843.1 or WP_055471451.1

34. 3-hydroxyacyl-CoA dehydrogenase (3-oxotetradecanoyl-CoA), EC 1.1.1.35
   3-Oxotetradecanoyl-CoA + H+ + NADH <=> (S)-3-Hydroxytetradecanoyl-CoA + NAD+  (cytosol)
   Genes: WP_055472385.1 or WP_079101547.1

35. 3-hydroxyacyl-CoA dehydrogenase (3-oxotetradecanoyl-CoA), EC 1.1.1.35
   (S)-3-Hydroxytetradecanoyl-CoA + NAD+ => 3-Oxotetradecanoyl-CoA + H+ + NADH  (cytosol)
   Genes: WP_055472385.1

36. Acetyl-CoA C-acyltransferase (tetradecanoyl-CoA) (r), EC 2.3.1.9
   Acetyl-CoA + Tetradecanoyl-CoA (n-C14:0CoA) <=> 3-Oxohexadecanoyl-CoA + CoA  (cytosol)
   Genes: WP_055470155.1 or WP_055470843.1 or WP_055471451.1 or WP_055472599.1

37. 3-hydroxyacyl-CoA dehydrogenase (3-oxohexadecanoyl-CoA), EC 1.1.1.35
   3-Oxohexadecanoyl-CoA + H+ + NADH <=> (S)-3-Hydroxyhexadecanoyl-CoA + NAD+  (cytosol)
   Genes: WP_055472385.1 or WP_079101547.1

38. 3-hydroxyacyl-CoA dehydrogenase (3-oxohexadecanoyl-CoA), EC 1.1.1.35
   (S)-3-Hydroxyhexadecanoyl-CoA + NAD+ => 3-Oxohexadecanoyl-CoA + H+ + NADH  (cytosol)
   Genes: WP_055472385.1

39. Acetyl-CoA acyltransferase (hexadecanoyl-CoA), (r)
   3-Oxooctadecanoyl-CoA + CoA <=> Acetyl-CoA + Palmitoyl-CoA (n-C16:0CoA)  (cytosol)
   Genes: WP_055470155.1 or WP_055470843.1 or WP_055471451.1 or WP_055472599.1

40. Acetyl-CoA carboxylase, EC 6.4.1.2
   Acetyl-CoA + ATP + Bicarbonate => ADP + H+ + Malonyl-CoA + Phosphate  (cytosol)
   Genes: WP_055471412.1 and WP_055471716.1

41. Malonyl-CoA-ACP transacylase, EC 2.3.1.86
   Acyl carrier protein + Malonyl-CoA <=> CoA + Malonyl-[acyl-carrier protein]  (cytosol)
   Genes: WP_055472096.1

42. Beta-ketoacyl-ACP synthase, EC 2.3.1.86
   Acetyl-ACP + H+ + Malonyl-[acyl-carrier protein] => Acyl carrier protein + Acetoacetyl-ACP + CO2  (cytosol)
   Genes: WP_055470797.1 or WP_055472099.1 or WP_079101682.1

43. Acetyl-CoA ACP transacylase, EC 2.3.1.86
   Acyl carrier protein + Acetyl-CoA <=> Acetyl-ACP + CoA  (cytosol)
   Genes: WP_055472099.1 or WP_079101682.1

44. Beta-ketoacyl-ACP synthase (2), EC 2.3.1.180
   Acetyl-CoA + H+ + Malonyl-[acyl-carrier protein] => Acetoacetyl-ACP + CO2 + CoA  (cytosol)
   Genes: WP_055472099.1 or WP_079101682.1

45. 3-hydroxy-myristoyl-ACP synthesis
   Dodecanoyl-ACP (n-C12:0ACP) + 2 H+ + Malonyl-[acyl-carrier protein] + NADPH => (R)-3-Hydroxytetradecanoyl-[acyl-carrier protein] + Acyl carrier protein + CO2 + NADP+  (cytosol)
   Genes: WP_055472099.1 and WP_055472728.1

46. Malonyl-ACP decarboxylase, EC 4.1.1.87
   H+ + Malonyl-[acyl-carrier protein] => Acetyl-ACP + CO2  (cytosol)
   Genes: WP_055472099.1 or WP_079101682.1

47. Acetyl-CoA C-acyltransferase (decanoyl-CoA) (r), EC 2.3.1.9
   3-Oxododecanoyl-CoA + CoA => Acetyl-CoA + Decanoyl-CoA (n-C10:0CoA)  (cytosol)
   Genes: WP_055470155.1 or WP_055470843.1 or WP_055471451.1

48. 3-hydroxyacyl-CoA dehydrogenase (3-oxododecanoyl-CoA), EC 1.1.1.35
   3-Oxododecanoyl-CoA + H+ + NADH <=> (S)-3-Hydroxydodecanoyl-CoA + NAD+  (cytosol)
   Genes: WP_055472385.1 or WP_079101547.1

49. 3-hydroxyacyl-CoA dehydrogenase (3-oxododecanoyl-CoA), EC 1.1.1.35
   (S)-3-Hydroxydodecanoyl-CoA + NAD+ => 3-Oxododecanoyl-CoA + H+ + NADH  (cytosol)
   Genes: WP_055472385.1

50. 3-hydroxyacyl-CoA dehydrogenase (3-oxooctadecanoyl-CoA), peroxisomal, EC 1.1.1.35
   3-Oxooctadecanoyl-CoA + H+ + NADH <=> (S)-3-Hydroxyoctadecanoyl-CoA + NAD+  (cytosol)
   Genes: WP_055472385.1 or WP_079101547.1

51. 3-hydroxyacyl-CoA dehydrogenase (3-oxooctadecanoyl-CoA), EC 1.1.1.35
   (S)-3-Hydroxyoctadecanoyl-CoA + NAD+ => 3-Oxooctadecanoyl-CoA + H+ + NADH  (cytosol)
   Genes: WP_055472385.1

Genes: WP_055470155.1, WP_055470393.1, WP_055470843.1, WP_055471451.1, WP_055471460.1, WP_079101670.1, WP_055472599.1, WP_055471412.1, WP_055471716.1, WP_055470887.1, WP_055470947.1, WP_055472480.1, WP_055472549.1, WP_055472661.1, WP_055472747.1, WP_055473703.1, WP_055472099.1, WP_079101682.1, WP_055470324.1, WP_055471622.1, WP_055473490.1, WP_055473850.1, WP_055472385.1, WP_055473684.1, WP_079101547.1, WP_055470797.1, WP_055472728.1, WP_055472096.1

Subsystem: Membrane Lipid Metabolism